Arginine biosynthesis - Methanothermobacter tenebrarum
KEGG pathway mtee00220
Organism: Methanothermobacter tenebrarum (Prokaryotes > Archaea > Methanobacteriota > Methanothermobacter)
Projected from a reference pathway through KEGG orthologs, so not all of it need apply to this organism.
Class: Metabolism > Amino acid metabolism

[Ornithine biosynthesis, glutamate => ornithine (module M00028, complete in this genome)]
1) L-Glutamate => N-Acetyl-L-glutamate. Acetyl-CoA + L-Glutamate <=> CoA + N-Acetyl-L-glutamate (R00259, EC 2.3.1.1). Catalysed by glutamate N-acetyltransferase / amino-acid N-acetyltransferase: MTTB_08420.
2) N-Acetyl-L-glutamate => N-Acetyl-L-glutamate 5-phosphate. ATP + N-Acetyl-L-glutamate <=> ADP + N-Acetyl-L-glutamate 5-phosphate (R02649, EC 2.7.2.8). Catalysed by acetylglutamate kinase: MTTB_08430.
3) N-Acetyl-L-glutamate 5-phosphate => N-Acetyl-L-glutamate 5-semialdehyde. N-Acetyl-L-glutamate 5-semialdehyde + Orthophosphate + NADP+ <=> N-Acetyl-L-glutamate 5-phosphate + NADPH + H+ (R03443, EC 1.2.1.38). Catalysed by N-acetyl-gamma-glutamyl-phosphate reductase: MTTB_05320.
4) N-Acetyl-L-glutamate 5-semialdehyde => N-Acetylornithine. N-Acetylornithine + 2-Oxoglutarate <=> N-Acetyl-L-glutamate 5-semialdehyde + L-Glutamate (R02283, EC 2.6.1.11). Catalysed by acetylornithine/N-succinyldiaminopimelate aminotransferase: MTTB_01110.
5) N-Acetylornithine <=> L-Ornithine. N-Acetylornithine + L-Glutamate <=> L-Ornithine + N-Acetyl-L-glutamate (R02282, EC 2.3.1.35). Catalysed by glutamate N-acetyltransferase / amino-acid N-acetyltransferase: MTTB_08420.

[Arginine biosynthesis, ornithine => arginine (module M00844, complete in this genome)]
1) Carbamoyl phosphate + L-Ornithine => L-Citrulline. Carbamoyl phosphate + L-Ornithine <=> Orthophosphate + L-Citrulline (R01398, EC 2.1.3.3). Catalysed by ornithine carbamoyltransferase: MTTB_00240.
2) L-Citrulline + L-Aspartate => N-(L-Arginino)succinate. ATP + L-Citrulline + L-Aspartate <=> AMP + Diphosphate + N-(L-Arginino)succinate (R01954, EC 6.3.4.5). Catalysed by argininosuccinate synthase: MTTB_01730.
3) N-(L-Arginino)succinate => L-Arginine + Fumarate. N-(L-Arginino)succinate <=> Fumarate + L-Arginine (R01086, EC 4.3.2.1). Catalysed by argininosuccinate lyase: MTTB_09120.

[Ornithine-ammonia cycle (module M00978, partly present)]
1) Ammonia => L-Glutamine. ATP + L-Glutamate + Ammonia <=> ADP + Orthophosphate + L-Glutamine (R00253, EC 6.3.1.2). Catalysed by glutamine synthetase: MTTB_14960.
2) L-Glutamine => Carbamoyl phosphate. 2 ATP + L-Glutamine + HCO3- + H2O <=> 2 ADP + Orthophosphate + L-Glutamate + Carbamoyl phosphate (R00575, EC 6.3.5.5). Catalysed by carbamoyl-phosphate synthase large subunit: carB (MTTB_04270); carbamoyl-phosphate synthase small subunit: MTTB_04260.
3) Carbamoyl phosphate => L-Citrulline. Reaction R01398 (MTTB_00240), as in step 1 of module M00844.
4) L-Citrulline => N-(L-Arginino)succinate. Reaction R01954 (MTTB_01730), as in step 2 of module M00844.
5) N-(L-Arginino)succinate => L-Arginine. Reaction R01086 (MTTB_09120), as in step 3 of module M00844.
6) L-Arginine => CO2 + Ammonia. Reaction R13308. No gene is listed for this step.

[Further reactions]
L-Glutamine => Ammonia. L-Glutamine + H2O <=> L-Glutamate + Ammonia (R00256, EC 3.5.1.2, 6.3.5.5). Catalysed by carbamoyl-phosphate synthase large subunit: carB; carbamoyl-phosphate synthase small subunit: MTTB_04260; phosphoribosylformylglycinamidine synthase subunit PurQ / glutaminase: MTTB_08250.
2-Oxoglutarate => L-Glutamate. L-Aspartate + 2-Oxoglutarate <=> Oxaloacetate + L-Glutamate (R00355, EC 2.6.1.1). Catalysed by aspartate aminotransferase: MTTB_11680.

[Compounds on the reference map, across all species]
CO2; Ammonia; L-Glutamate; 2-Oxoglutarate; L-Aspartate; L-Arginine; L-Glutamine; L-Ornithine; Urea; Fumarate; Carbamoyl phosphate; HCO3-; L-Citrulline; N-Acetylornithine; N-Acetyl-L-glutamate; Urea-1-carboxylate; N-Acetyl-L-glutamate 5-semialdehyde; N-(L-Arginino)succinate; N-Acetyl-L-glutamate 5-phosphate; N-Acetyl-L-citrulline; LysW-L-glutamate; LysW-L-glutamyl 5-phosphate; LysW-L-glutamate 5-semialdehyde; LysW-L-ornithine

[Modules complete in this genome]
Ornithine biosynthesis, glutamate => ornithine (M00028)
Arginine biosynthesis, ornithine => arginine (M00844)

[Related pathways]
Citrate cycle (TCA cycle); Pyrimidine metabolism; Alanine, aspartate and glutamate metabolism; Arginine and proline metabolism; D-Amino acid metabolism; Nitrogen metabolism
